EMBL GEMs Microbacterium esteraromaticum B Mb 05 01: Valine, leucine, and isoleucine metabolism
Organism: Microbacterium esteraromaticum B Mb 05 01
19 reactions and 15 genes.
The model file names no subsystems; reactions are grouped by the subsystem or pathway that their identifiers have in BiGG, VMH, KEGG or MetaCyc, so a group may be only a fragment of its pathway.

- H2O + (S)-3-Hydroxyisobutyryl-CoA => CoA + H+ + 3-Hydroxy-2-methylpropanoate in the cytosol. 3-hydroxyisobutyryl-CoA hydrolase (EC 3.1.2.4), encoded by WP_087130554.1.
- NAD+ + 3-Hydroxy-2-methylpropanoate => H+ + NADH + (S)-Methylmalonate semialdehyde in the cytosol. 3-hydroxyisobutyrate dehydrogenase (EC 1.1.1.35), encoded by WP_087132257.1.
- H+ + 2 Pyruvate => (S)-2-Acetolactate + CO2 in the cytosol. Acetolactate synthase (EC 2.2.1.6), encoded by WP_087131021.1 and WP_087131023.1.
- (R)-2,3-Dihydroxy-3-methylbutanoate + NADP+ <=> (S)-2-Acetolactate + H+ + NADPH in the cytosol. Ketol-acid reductoisomerase (2,3-dihydroxy-3-methylbutanoate) (EC 1.1.1.86), encoded by WP_087131025.1.
- O2 + 2 Isobutyryl-CoA => 2 H2O + 2 2-Methylprop-2-enoyl-CoA in the cytosol. Acyl CoA dehydrogenase  isobutyryl CoA (EC 1.3.99.2), encoded by WP_087131564.1 or WP_087132736.1.
- (R)-2,3-Dihydroxy-3-methylbutanoate => 3-Methyl-2-oxobutanoate + H2O in the cytosol. Dihydroxy-acid dehydratase (2,3-dihydroxy-3-methylbutanoate) (EC 4.2.1.9), encoded by WP_087131018.1.
- 3-Methyl-2-oxobutanoate + Acetyl-CoA + H2O => 3-Carboxy-3-hydroxy-4-methylpentanoate + CoA + H+ in the cytosol. 2-isopropylmalate synthase (EC 2.3.3.13), encoded by WP_087132707.1.
- 2-Isopropylmaleate + H2O <=> 3-Carboxy-3-hydroxy-4-methylpentanoate in the cytosol. 2-isopropylmalate hydratase (EC 4.2.1.33), encoded by WP_087129746.1 and WP_087129747.1.
- H2O + NAD+ + L-Valine <=> 3-Methyl-2-oxobutanoate + H+ + NADH + Ammonium in the cytosol. Valine dehydrogenase (EC 1.4.1.23, 1.4.1.9), encoded by WP_087132420.1.
- 2-Oxoglutarate + L-Valine <=> 3-Methyl-2-oxobutanoate + L-Glutamate in the cytosol. Valine transaminase (EC 2.6.1.6), encoded by WP_087131044.1.
- 2-Oxoglutarate + L-Isoleucine <=> (S)-3-Methyl-2-oxopentanoate + L-Glutamate in the cytosol. Isoleucine transaminase (EC 2.6.1.42), encoded by WP_087131044.1.
- 2-Oxoglutarate + L-Leucine <=> 4-Methyl-2-oxopentanoate + L-Glutamate in the cytosol. Leucine transaminase (EC 2.6.1.67), encoded by WP_087131044.1.
- H2O + L-Leucine + NAD+ <=> 4-Methyl-2-oxopentanoate + H+ + NADH + Ammonium in the cytosol. L leucine dehydrogenase (EC 1.4.1.9), encoded by WP_087132420.1.
- 3-Carboxy-2-hydroxy-4-methylpentanoate + NAD+ => 3-Carboxy-4-methyl-2-oxopentanoate + H+ + NADH in the cytosol. 3-isopropylmalate dehydrogenase (EC 1.1.1.85), encoded by WP_087131042.1.
- 3-Carboxy-4-methyl-2-oxopentanoate + H+ => 4-Methyl-2-oxopentanoate + CO2 in the cytosol. 2-Oxo-4-methyl-3-carboxypentanoate decarboxylation (EC 1.1.1.85), spontaneous (no gene).
- 3-Carboxy-2-hydroxy-4-methylpentanoate <=> 2-Isopropylmaleate + H2O in the cytosol. 3-isopropylmalate dehydratase (EC 4.2.1.33), encoded by WP_087129746.1 and WP_087129747.1.
- L-Threonine => 2-Oxobutanoate + Ammonium in the cytosol. L-threonine deaminase (EC 4.3.1.19), encoded by WP_087130600.1.
- 2-Oxobutanoate + H+ + Pyruvate => (S)-2-Aceto-2-hydroxybutanoate + CO2 in the cytosol. 2-aceto-2-hydroxybutanoate synthase (EC 2.2.1.6), no gene assigned.
- (S)-2-Aceto-2-hydroxybutanoate + H+ + NADPH <=> (R)-2,3-Dihydroxy-3-methylpentanoate + NADP+ in the cytosol. Ketol-acid reductoisomerase (2-Acetolactate) (EC 1.1.1.86), encoded by WP_087131025.1.